Dimethylallyl diphosphate biosynthesis in Pelistega suis

Class: Isoprenoid biosynthesis. Proteins placed by automatic annotation (unreviewed entries).

Sub-pathway: dimethylallyl diphosphate from (2E)-4-hydroxy-3-methylbutenyl diphosphate
Step 1 of 1: 4-hydroxy-3-methylbut-2-enyl diphosphate reductase (EC 1.17.7.4). Genes: ispH (HKX39_08025, A0A849P9B8)
  dimethylallyl diphosphate + 2 oxidized [2Fe-2S]-[ferredoxin] + H2O = (2E)-4-hydroxy-3-methylbut-2-enyl diphosphate + 2 reduced [2Fe-2S]-[ferredoxin] + 2 H(+) [RHEA:24825]
  isopentenyl diphosphate + 2 oxidized [2Fe-2S]-[ferredoxin] + H2O = (2E)-4-hydroxy-3-methylbut-2-enyl diphosphate + 2 reduced [2Fe-2S]-[ferredoxin] + 2 H(+) [RHEA:24488]
